UDP-alpha-D-glucuronate biosynthesis in Pseudoxanthomonas spadix BD-a59

Class: Nucleotide-sugar biosynthesis. Proteins placed by automatic annotation (unreviewed entries).

Sub-pathway: UDP-alpha-D-glucuronate from UDP-alpha-D-glucose
Step 1 of 1: UDP-glucose 6-dehydrogenase (EC 1.1.1.22). Genes: DSC_02540 (G7UVP4)
  UDP-alpha-D-glucose + 2 NAD(+) + H2O = UDP-alpha-D-glucuronate + 2 NADH + 3 H(+) [RHEA:23596]
